MapMan bin: RNA processing > pre-mRNA splicing > U2-type-intron-specific major spliceosome > U2 small nuclear ribonucleoprotein particle (snRNP) > pre-mRNA splicing factor (SPF30)
Species: Amborella trichopoda
Database: MapMan bin assignment (PLAZA 5.0)
Identifier: 16.2.1.2.6
Parent bin: RNA processing > pre-mRNA splicing > U2-type-intron-specific major spliceosome > U2 small nuclear ribonucleoprotein particle (snRNP)

Genes assigned to this bin (1):
- ATR1089G128
